EMBL GEMs Vibrio proteolyticus NBRC 13287: Transport, Outer Membrane Porin (part 2 of 2)
Organism: Vibrio proteolyticus NBRC 13287
208 reactions and 11 genes.
The model file names no subsystems; reactions are grouped by the subsystem or pathway that their identifiers have in BiGG, VMH, KEGG or MetaCyc, so a group may be only a fragment of its pathway.

105. Glycerol-3-phosphate transport via diffusion (extracellular to periplasm) (GLYC3Ptex)
   Glycerol 3-phosphate [extracellular space] <=> Glycerol 3-phosphate [periplasm]
   Genes: WP_021706206.1 or WP_021706741.1 or WP_040902709.1

106. Glycolate transport via diffusion (extracellular to periplasm) (GLYCLTtex)
   Glycolate [extracellular space] <=> Glycolate [periplasm]
   Genes: WP_021706206.1 or WP_021706741.1 or WP_040902709.1

107. Glycerol transport via diffusion (extracellular to periplasm) (GLYCtex)
   Glycerol [extracellular space] <=> Glycerol [periplasm]
   Genes: WP_021705467.1 or WP_021706206.1 or WP_021706667.1 or WP_021706741.1 or WP_040902709.1

108. Glycine transport via diffusion (extracellular to periplasm) (GLYtex)
   Glycine [extracellular space] <=> Glycine [periplasm]
   Genes: WP_021706206.1 or WP_021706741.1 or WP_040902709.1

109. GMP transport via diffusion (extracellular to periplasm) (GMPtex)
   GMP [extracellular space] <=> GMP [periplasm]
   Genes: WP_021706206.1 or WP_021706741.1 or WP_040902709.1

110. Guanosine transport via diffusion (extracellular to periplasm) (GSNtex)
   Guanosine [extracellular space] <=> Guanosine [periplasm]
   Genes: WP_021706206.1 or WP_021706741.1 or WP_040902709.1

111. Glutathione transport via diffusion (extracellular to periplasm) (GTHRDtex)
   Reduced glutathione [extracellular space] <=> Reduced glutathione [periplasm]
   Genes: WP_021706206.1 or WP_021706741.1 or WP_040902709.1

112. Hydrogen peroxide transport via diffusion (external) (H2O2tex)
   Hydrogen peroxide [extracellular space] <=> Hydrogen peroxide [periplasm]
   Genes: WP_021706206.1 or WP_021706741.1 or WP_040902709.1

113. H2O transport via diffusion (extracellular to periplasm) (H2Otex)
   H2O [extracellular space] <=> H2O [periplasm]
   Genes: WP_021703545.1 or WP_021705467.1 or WP_021705800.1 or WP_021706206.1 or WP_021706667.1 or WP_021706741.1 or WP_040902709.1 (can also be spontaneous)

114. H2s transport via diffusion (extracellular to periplasm) (H2Stex)
   Hydrogen sulfide [extracellular space] <=> Hydrogen sulfide [periplasm]
   Genes: WP_021706206.1 or WP_021706741.1 or WP_040902709.1

115. Hydrogen transport via diffusion (extracellular to periplasm) (H2tex)
   H2 [extracellular space] <=> H2 [periplasm]
   Genes: WP_021705467.1 or WP_021706206.1 or WP_021706667.1 or WP_021706741.1 or WP_040902709.1

116. 3-hydroxycinnamic acid transport via diffusion (extracellular to periplasm) (HCINNMtex)
   3-hydroxycinnamic acid [extracellular space] <=> 3-hydroxycinnamic acid [periplasm]
   Genes: WP_021706206.1 or WP_021706741.1 or WP_040902709.1

117. Mercury (Hg+2) transport via diffusion (extracellular to periplasm) (HG2tex)
   Hg2+ [extracellular space] <=> Hg2+ [periplasm]
   Genes: WP_021706206.1 or WP_021706741.1 or WP_040902709.1

118. L-histidine transport via diffusion (extracellular to periplasm) (HIStex)
   L-Histidine [extracellular space] <=> L-Histidine [periplasm]
   Genes: WP_021706206.1 or WP_021706741.1 or WP_040902709.1

119. L-homoserine transport via diffusion (extracellular to periplasm) (HOMtex)
   L-Homoserine [extracellular space] <=> L-Homoserine [periplasm]
   Genes: WP_021706206.1 or WP_021706741.1 or WP_040902709.1

120. 3-(3-hydroxyphenyl)propionate transport via diffusion (extracellular to periplasm) (HPPPNtex)
   3-(3-hydroxy-phenyl)propionate [extracellular space] <=> 3-(3-hydroxy-phenyl)propionate [periplasm]
   Genes: WP_021706206.1 or WP_021706741.1 or WP_040902709.1

121. Proton transport via diffusion (extracellular to periplasm) (Htex)
   H+ [extracellular space] <=> H+ [periplasm]
   Genes: WP_021705467.1 or WP_021706206.1 or WP_021706667.1 or WP_021706741.1 or WP_040902709.1

122. Hexanoate transport via diffusion (extracellular to periplasm) (HXAtex)
   Hexanoate (n-C6:0) [extracellular space] <=> Hexanoate (n-C6:0) [periplasm]
   Genes: WP_021706206.1 or WP_021706741.1 or WP_040902709.1

123. Hypoxanthine transport via diffusion (extracellular to periplasm) (HYXNtex)
   Hypoxanthine [extracellular space] <=> Hypoxanthine [periplasm]
   Genes: WP_021705467.1 or WP_021706206.1 or WP_021706667.1 or WP_021706741.1 or WP_040902709.1

124. L-isoleucine transport via diffusion (extracellular to periplasm) (ILEtex)
   L-Isoleucine [extracellular space] <=> L-Isoleucine [periplasm]
   Genes: WP_021705467.1 or WP_021706206.1 or WP_021706667.1 or WP_021706741.1 or WP_040902709.1

125. IMP transport via diffusion (extracellular to periplasm) (IMPtex)
   IMP [extracellular space] <=> IMP [periplasm]
   Genes: WP_021706206.1 or WP_021706741.1 or WP_040902709.1

126. Indole transport via diffusion (extracellular to periplasm) (INDOLEtex)
   Indole [extracellular space] <=> Indole [periplasm]
   Genes: WP_021706206.1 or WP_021706741.1 or WP_040902709.1

127. Inositol transport via diffusion (extracellular to periplasm) (INSTtex)
   Myo-Inositol [extracellular space] <=> Myo-Inositol [periplasm]
   Genes: WP_021706206.1 or WP_021706741.1 or WP_040902709.1

128. Potassium transport via diffusion (extracellular to periplasm) (Ktex)
   Potassium [extracellular space] <=> Potassium [periplasm]
   Genes: WP_021705467.1 or WP_021706206.1 or WP_021706667.1 or WP_021706741.1 or WP_040902709.1

129. L-alanyl-D-glutamate transport via diffusion (extracellular to periplasm) (LALADGLUtex)
   L-alanine-D-glutamate [extracellular space] <=> L-alanine-D-glutamate [periplasm]
   Genes: WP_021706206.1 or WP_021706741.1 or WP_040902709.1

130. L-alanyl-L-glutamate transport via diffusion (extracellular to periplasm) (LALALGLUtex)
   L-alanine-L-glutamate [extracellular space] <=> L-alanine-L-glutamate [periplasm]
   Genes: WP_021706206.1 or WP_021706741.1 or WP_040902709.1

131. Lactose transport via diffusion (extracellular to periplasm) (LCTStex)
   Lactose [extracellular space] <=> Lactose [periplasm]
   Genes: WP_021706206.1 or WP_021706741.1 or WP_040902709.1

132. L-leucine transport via diffusion (extracellular to periplasm) (LEUtex)
   L-Leucine [extracellular space] <=> L-Leucine [periplasm]
   Genes: WP_021705467.1 or WP_021706206.1 or WP_021706667.1 or WP_021706741.1 or WP_040902709.1

133. L-lactate transport via diffusion (extracellular to periplasm) (L_LACtex)
   L-Lactate [extracellular space] <=> L-Lactate [periplasm]
   Genes: WP_021706206.1 or WP_021706741.1 or WP_040902709.1

134. L-lysine transport via diffusion (extracellular to periplasm) (LYStex)
   L-Lysine [extracellular space] <=> L-Lysine [periplasm]
   Genes: WP_021705467.1 or WP_021706206.1 or WP_021706667.1 or WP_021706741.1 or WP_040902709.1

135. Malate transport via diffusion (extracellular to periplasm) (MALtex)
   L-Malate [extracellular space] <=> L-Malate [periplasm]
   Genes: WP_021706206.1 or WP_021706741.1 or WP_040902709.1

136. Mannose 6-phosphate transport via diffusion (extracellular to periplasm) (MAN6Ptex)
   D-Mannose 6-phosphate [extracellular space] <=> D-Mannose 6-phosphate [periplasm]
   Genes: WP_021706206.1 or WP_021706741.1 or WP_040902709.1

137. Melibiose transport via diffusion (extracellular to periplasm) (MELIBtex)
   Melibiose [extracellular space] <=> Melibiose [periplasm]
   Genes: WP_021706206.1 or WP_021706741.1 or WP_040902709.1

138. Methanol transport via diffusion (extracellular to periplasm) (MEOHtex)
   Methanol [extracellular space] <=> Methanol [periplasm]
   Genes: WP_021705467.1 or WP_021706206.1 or WP_021706667.1 or WP_021706741.1 or WP_040902709.1

139. L-methionine transport via diffusion (extracellular to periplasm) (METtex)
   L-Methionine [extracellular space] <=> L-Methionine [periplasm]
   Genes: WP_021706206.1 or WP_021706741.1 or WP_040902709.1

140. Magnesium (Mg+2) transport via diffusion (extracellular to periplasm) (MG2tex)
   Magnesium [extracellular space] <=> Magnesium [periplasm]
   Genes: WP_021705467.1 or WP_021706206.1 or WP_021706667.1 or WP_021706741.1 or WP_040902709.1

141. Minocycline transport via diffusion (extracellular to periplasm) (MINCYCtex)
   Minocycline [extracellular space] <=> Minocycline [periplasm]
   Genes: WP_021706206.1 or WP_021706741.1 or WP_040902709.1

142. Mannitol transport via diffusion (extracellular to periplasm) (MNLtex)
   D-Mannitol [extracellular space] <=> D-Mannitol [periplasm]
   Genes: WP_021706206.1 or WP_021706741.1 or WP_040902709.1

143. Manganese (Mn+2) transport via diffusion (extracellular to periplasm) (MNtex)
   Mn2+ [extracellular space] <=> Mn2+ [periplasm]
   Genes: WP_021705467.1 or WP_021706206.1 or WP_021706667.1 or WP_021706741.1 or WP_040902709.1

144. Molybdate transport via diffusion (extracellular to periplasm) (MOBDtex)
   Molybdate [extracellular space] <=> Molybdate [periplasm]
   Genes: WP_021705467.1 or WP_021706206.1 or WP_021706667.1 or WP_021706741.1 or WP_040902709.1

145. Methanesulfonate transport via diffusion (extracellular to periplasm) (MSO3tex)
   Methanesulfonate [extracellular space] <=> Methanesulfonate [periplasm]
   Genes: WP_021705467.1 or WP_021706206.1 or WP_021706667.1 or WP_021706741.1 or WP_040902709.1

146. Nitrious oxide transport via diffusion (extracellular to periplasm) (N2Otex)
   Nitrous oxide [extracellular space] <=> Nitrous oxide [periplasm]
   Genes: WP_021706206.1 or WP_021706741.1 or WP_040902709.1

147. Nicotinic acid transport via diffusion (extracellular to periplasm) (NACtex)
   Nicotinate [extracellular space] <=> Nicotinate [periplasm]
   Genes: WP_021706206.1 or WP_021706741.1 or WP_040902709.1

148. Sodium transport via diffusion (extracellular to periplasm) (NAtex)
   Sodium [extracellular space] <=> Sodium [periplasm]
   Genes: WP_021705467.1 or WP_021706206.1 or WP_021706667.1 or WP_021706741.1 or WP_040902709.1

149. Ammonia transport via diffusion (extracellular to periplasm) (NH4tex)
   Ammonium [extracellular space] <=> Ammonium [periplasm]
   Genes: WP_021705467.1 or WP_021706206.1 or WP_021706667.1 or WP_021706741.1 or WP_040902709.1 (can also be spontaneous)

150. Nickel transport via diffusion (extracellular to periplasm) (NI2tex)
   Nickel [extracellular space] <=> Nickel [periplasm]
   Genes: WP_021705467.1 or WP_021706206.1 or WP_021706667.1 or WP_021706741.1 or WP_040902709.1

151. NMN transport via diffusion (extracellular to periplasm) (NMNtex)
   NMN [extracellular space] <=> NMN [periplasm]
   Genes: WP_021706206.1 or WP_021706741.1 or WP_040902709.1

152. Nitrite transport via diffusion (extracellular to periplasm) (NO2tex)
   Nitrite [extracellular space] <=> Nitrite [periplasm]
   Genes: WP_021705467.1 or WP_021706206.1 or WP_021706667.1 or WP_021706741.1 or WP_040902709.1

153. Nitrate transport via diffusion (extracellular to periplasm) (NO3tex)
   Nitrate [extracellular space] <=> Nitrate [periplasm]
   Genes: WP_021705467.1 or WP_021706206.1 or WP_021706667.1 or WP_021706741.1 or WP_040902709.1

154. Nitric oxide transport via diffusion (extracellular to periplasm) (NOtex)
   Nitric oxide [extracellular space] <=> Nitric oxide [periplasm]
   Genes: WP_021706206.1 or WP_021706741.1 or WP_040902709.1

155. Oxygen transport via diffusion (extracellular to periplasm) (O2tex)
   O2 [extracellular space] <=> O2 [periplasm]
   Genes: WP_021706206.1 or WP_021706741.1 or WP_040902709.1

156. Octanoate transport via diffusion (extracellular to periplasm) (OCTAtex)
   Octanoate (n-C8:0) [extracellular space] <=> Octanoate (n-C8:0) [periplasm]
   Genes: WP_021706206.1 or WP_021706741.1 or WP_040902709.1

157. Ornithine transport via diffusion (extracellular to periplasm) (ORNtex)
   Ornithine [extracellular space] <=> Ornithine [periplasm]
   Genes: WP_021706206.1 or WP_021706741.1 or WP_040902709.1

158. Phenethylacetaldehyde transport via diffusion (extracellular to periplasm) (PACALDtex)
   Phenylacetaldehyde [extracellular space] <=> Phenylacetaldehyde [periplasm]
   Genes: WP_021706206.1 or WP_021706741.1 or WP_040902709.1

159. L-phenylalanine transport via diffusion (extracellular to periplasm) (PHEtex)
   L-Phenylalanine [extracellular space] <=> L-Phenylalanine [periplasm]
   Genes: WP_021706206.1 or WP_021706741.1 or WP_040902709.1

160. Phosphate transport via diffusion (extracellular to periplasm) (PItex)
   Phosphate [extracellular space] <=> Phosphate [periplasm]
   Genes: WP_021705467.1 or WP_021706206.1 or WP_021706667.1 or WP_021706741.1 or WP_040902709.1

161. Pantothenate transport via diffusion (extracellular to periplasm) (PNTOtex)
   (R)-Pantothenate [extracellular space] <=> (R)-Pantothenate [periplasm]
   Genes: WP_021706206.1 or WP_021706741.1 or WP_040902709.1

162. Propionate transport via diffusion (PPAtex)
   Propionate (n-C3:0) [extracellular space] <=> Propionate (n-C3:0) [periplasm]
   Genes: WP_021705467.1 or WP_021706206.1 or WP_021706667.1 or WP_021706741.1 or WP_040902709.1

163. 3-phenylpropionate transport via diffusion (extracellular to periplasm) (PPPNtex)
   Phenylpropanoate [extracellular space] <=> Phenylpropanoate [periplasm]
   Genes: WP_021706206.1 or WP_021706741.1 or WP_040902709.1

164. L-Prolinylglycine transport via diffusion (extracellular to periplasm) (PROGLYtex)
   L-Prolinylglycine [extracellular space] <=> L-Prolinylglycine [periplasm]
   Genes: WP_021706206.1 or WP_021706741.1 or WP_040902709.1

165. L-proline transport via diffusion (extracellular to periplasm) (PROtex)
   L-Proline [extracellular space] <=> L-Proline [periplasm]
   Genes: WP_021706206.1 or WP_021706741.1 or WP_040902709.1

166. Putrescine transport via diffusion (extracellular to periplasm) (PTRCtex)
   Putrescine [extracellular space] <=> Putrescine [periplasm]
   Genes: WP_021706206.1 or WP_021706741.1 or WP_040902709.1

167. Pyridoxamine transport via diffusion (extracellular) (PYDAMtex)
   Pyridoxamine [extracellular space] <=> Pyridoxamine [periplasm]
   Genes: WP_021706206.1 or WP_021706741.1 or WP_040902709.1

168. Pyruvate transport via diffusion (extracellular to periplasm) (PYRtex)
   Pyruvate [extracellular space] <=> Pyruvate [periplasm]
   Genes: WP_021705467.1 or WP_021706206.1 or WP_021706667.1 or WP_021706741.1 or WP_040902709.1

169. Quinate transport via diffusion (extracellular to periplasm) (QUIN2tex)
   Quinate [extracellular space] <=> Quinate [periplasm]
   Genes: WP_021706206.1 or WP_021706741.1 or WP_040902709.1

170. Raffinose transport transport via diffusion extracellular to periplasm (RAFFtex)
   Raffinose [extracellular space] <=> Raffinose [periplasm]
   Genes: WP_021704898.1 or WP_021705988.1 or WP_021706206.1 or WP_021706741.1 or WP_040902709.1

171. Ribose transport via diffusion (extracellular to periplasm) (RIBtex)
   D-Ribose [extracellular space] <=> D-Ribose [periplasm]
   Genes: WP_021706206.1 or WP_021706741.1 or WP_040902709.1

172. Salicin transport transport via diffusion extracellular to periplasm (SALCNtex)
   Salicin [extracellular space] <=> Salicin [periplasm]
   Genes: WP_021704898.1 or WP_021705988.1 or WP_021706206.1 or WP_021706741.1 or WP_040902709.1

173. D-sorbitol transport via diffusion (extracellular to periplasm) (SBTtex)
   D-Sorbitol [extracellular space] <=> D-Sorbitol [periplasm]
   Genes: WP_021706206.1 or WP_021706741.1 or WP_040902709.1

174. L-serine transport via diffusion (extracellular to periplasm) (SERtex)
   L-Serine [extracellular space] <=> L-Serine [periplasm]
   Genes: WP_021706206.1 or WP_021706741.1 or WP_040902709.1

175. Sulfite transport via diffusion (extracellular to periplasm) (SO3tex)
   Sulfite [extracellular space] <=> Sulfite [periplasm]
   Genes: WP_021705467.1 or WP_021706206.1 or WP_021706667.1 or WP_021706741.1 or WP_040902709.1

176. Sulfate transport via diffusion (extracellular to periplasm) (SO4tex)
   Sulfate [extracellular space] <=> Sulfate [periplasm]
   Genes: WP_021705467.1 or WP_021706206.1 or WP_021706667.1 or WP_021706741.1 or WP_040902709.1

177. Spermidine transport via diffusion (extracellular to periplasm) (SPMDtex)
   Spermidine [extracellular space] <=> Spermidine [periplasm]
   Genes: WP_021706206.1 or WP_021706741.1 or WP_040902709.1

178. Succinate transport via diffusion (extracellular to periplasm) (SUCCtex)
   Succinate [extracellular space] <=> Succinate [periplasm]
   Genes: WP_021706206.1 or WP_021706741.1 or WP_040902709.1

179. Sucrose transport transport via diffusion (extracellular to periplasm) (SUCRtex)
   Sucrose [extracellular space] <=> Sucrose [periplasm]
   Genes: WP_021706206.1 or WP_021706741.1 or WP_040902709.1

180. Sucrose transport via permease (SUCtpp)
   Sucrose [periplasm] => Sucrose [cytosol]
   Genes: WP_021705230.1

181. D-tartrate transport via diffusion (extracellular to periplasm) (TARTRDtex)
   D-tartrate [extracellular space] <=> D-tartrate [periplasm]
   Genes: WP_021706206.1 or WP_021706741.1 or WP_040902709.1

182. Taurine transport via diffusion (extracellular to periplasm) (TAURtex)
   Taurine [extracellular space] <=> Taurine [periplasm]
   Genes: WP_021705467.1 or WP_021706206.1 or WP_021706667.1 or WP_021706741.1 or WP_040902709.1

183. Thiocyanate transport via diffusion (extracellular to periplasm) (TCYNTtex)
   Thiocyanate [extracellular space] <=> Thiocyanate [periplasm]
   Genes: WP_021706206.1 or WP_021706741.1 or WP_040902709.1

184. Tetrathionate transport via diffusion extracellular to periplasm (TETtex)
   Tetrathionate [extracellular space] <=> Tetrathionate [periplasm]
   Genes: WP_021705988.1 or WP_021706206.1 or WP_021706741.1 or WP_040902709.1

185. Thymidine transport via diffusion (extracellular to periplasm) (THMDtex)
   Thymidine [extracellular space] <=> Thymidine [periplasm]
   Genes: WP_021706206.1 or WP_021706741.1 or WP_040902709.1

186. Thiamine transport via diffusion (extracellular to periplasm) (THMtex)
   Thiamin [extracellular space] <=> Thiamin [periplasm]
   Genes: WP_021706206.1 or WP_021706741.1 or WP_040902709.1

187. L-threonine transport via diffusion (extracellular to periplasm) (THRtex)
   L-Threonine [extracellular space] <=> L-Threonine [periplasm]
   Genes: WP_021706206.1 or WP_021706741.1 or WP_040902709.1

188. Thymine transport via diffusion (extracellular to periplasm) (THYMtex)
   Thymine [extracellular space] <=> Thymine [periplasm]
   Genes: WP_021706206.1 or WP_021706741.1 or WP_040902709.1

189. Trimethylamine N-oxide transport via diffusion (extracellular to periplasm) (TMAOtex)
   Trimethylamine N-oxide [extracellular space] <=> Trimethylamine N-oxide [periplasm]
   Genes: WP_021706206.1 or WP_021706741.1 or WP_040902709.1

190. Trimethylamine transport via diffusion (extracellular to periplasm) (TMAtex)
   Trimethylamine [extracellular space] <=> Trimethylamine [periplasm]
   Genes: WP_021706206.1 or WP_021706741.1 or WP_040902709.1

191. Trehalose transport via diffusion (extracellular to periplasm) (TREtex)
   Trehalose [extracellular space] <=> Trehalose [periplasm]
   Genes: WP_021706206.1 or WP_021706741.1 or WP_040902709.1

192. L-tryptophan transport via diffusion (extracellular to periplasm) (TRPtex)
   L-Tryptophan [extracellular space] <=> L-Tryptophan [periplasm]
   Genes: WP_021706206.1 or WP_021706741.1 or WP_040902709.1

193. Thiosulfate transport via diffusion (extracellular to periplasm) (TSULtex)
   Thiosulfate [extracellular space] <=> Thiosulfate [periplasm]
   Genes: WP_021705467.1 or WP_021706206.1 or WP_021706667.1 or WP_021706741.1 or WP_040902709.1

194. Tetracycline transport via diffusion (extracellular to periplasm) (TTRCYCtex)
   Tetracycline [extracellular space] <=> Tetracycline [periplasm]
   Genes: WP_021706206.1 or WP_021706741.1 or WP_040902709.1

195. Tyramine transport via diffusion (extracellular to periplasm) (TYMtex)
   Tyramine [extracellular space] <=> Tyramine [periplasm]
   Genes: WP_021706206.1 or WP_021706741.1 or WP_040902709.1

196. L-tyrosine transport via diffusion (extracellular to periplasm) (TYRtex)
   L-Tyrosine [extracellular space] <=> L-Tyrosine [periplasm]
   Genes: WP_021706206.1 or WP_021706741.1 or WP_040902709.1

197. UDP-N-acetyl-D-glucosamine transport via diffusion (extracellular to periplasm) (UACGAMtex)
   UDP-N-acetyl-D-glucosamine [extracellular space] <=> UDP-N-acetyl-D-glucosamine [periplasm]
   Genes: WP_021706206.1 or WP_021706741.1 or WP_040902709.1

198. UDP-N-acetyl-D-galactosamine transport via diffusion (extracellular to periplasm) (UDPACGALtex)
   UDP-N-acetyl-D-galactosamine [extracellular space] <=> UDP-N-acetyl-D-galactosamine [periplasm]
   Genes: WP_021706206.1 or WP_021706741.1 or WP_040902709.1

199. UDPgalactose transport via diffusion (extracellular to periplasm) (UDPGALtex)
   UDPgalactose [extracellular space] <=> UDPgalactose [periplasm]
   Genes: WP_021706206.1 or WP_021706741.1 or WP_040902709.1

200. UDP-D-glucuronate transport via diffusion (extracellular to periplasm) (UDPGLCURtex)
   UDP-D-glucuronate [extracellular space] <=> UDP-D-glucuronate [periplasm]
   Genes: WP_021706206.1 or WP_021706741.1 or WP_040902709.1

201. UDPglucose transport via diffusion (extracellular to periplasm) (UDPGtex)
   UDPglucose [extracellular space] <=> UDPglucose [periplasm]
   Genes: WP_021706206.1 or WP_021706741.1 or WP_040902709.1

202. UMP transport via diffusion (extracellular to periplasm) (UMPtex)
   UMP [extracellular space] <=> UMP [periplasm]
   Genes: WP_021706206.1 or WP_021706741.1 or WP_040902709.1

203. Urea transport via diffusion (extracellular to periplasm) (UREAtex)
   Urea [extracellular space] <=> Urea [periplasm]
   Genes: WP_021706206.1 or WP_021706741.1 or WP_040902709.1

204. L-valine transport via diffusion (extracellular to periplasm) (VALtex)
   L-Valine [extracellular space] <=> L-Valine [periplasm]
   Genes: WP_021705467.1 or WP_021706206.1 or WP_021706667.1 or WP_021706741.1 or WP_040902709.1

205. Xanthine transport via diffusion (extracellular to periplasm) (XANtex)
   Xanthine [extracellular space] <=> Xanthine [periplasm]
   Genes: WP_021706206.1 or WP_021706741.1 or WP_040902709.1

206. XMP transport via diffusion (extracellular to periplasm) (XMPtex)
   Xanthosine 5'-phosphate [extracellular space] <=> Xanthosine 5'-phosphate [periplasm]
   Genes: WP_021706206.1 or WP_021706741.1 or WP_040902709.1

207. Xanthosine transport via diffusion (extracellular to periplasm) (XTSNtex)
   Xanthosine [extracellular space] <=> Xanthosine [periplasm]
   Genes: WP_021706206.1 or WP_021706741.1 or WP_040902709.1

208. Zinc (Zn+2) transport via diffusion (extracellular to periplasm) (Zn2tex)
   Zinc [extracellular space] <=> Zinc [periplasm]
   Genes: WP_021705467.1 or WP_021706206.1 or WP_021706667.1 or WP_021706741.1 or WP_040902709.1